Pathway: Ascorbate and aldarate metabolism - Rhodoferax saidenbachensis
KEGG pathway rsb00053
Organism: Rhodoferax saidenbachensis (Prokaryotes > Bacteria > Betaproteobacteria > Rhodoferax)
The steps and any description are KEGG's general ones. This genome's genes are matched to them by orthology.
Only part of this genome's gene assignments is listed here.
Class: Metabolism > Carbohydrate metabolism

Reactions:
- L-Xylulose 5-phosphate => L-Ribulose 5-phosphate. L-Ribulose 5-phosphate <=> L-Xylulose 5-phosphate (R03244, EC 5.1.3.22). Catalysed by L-ribulose-5-phosphate 3-epimerase: RS694_17750.
